Pathway: Nitrogen metabolism - Flavobacterium galactosidilyticum
KEGG pathway fgc00910
Organism: Flavobacterium galactosidilyticum (Prokaryotes > Bacteria > Bacteroidota > Flavobacterium)
The steps and any description are KEGG's general ones. This genome's genes are matched to them by orthology.
Class: Metabolism > Energy metabolism

The biological process of the nitrogen cycle is a complex interplay among different microorganisms catalyzing different reactions, where nitrogen is found in various oxidation states ranging from +5 in nitrate to -3 in ammonia. The core nitrogen cycle involves four reduction pathways and two oxidation pathways. Nitrogen fixation is the process of reducing atmospheric molecular nitrogen to ammonia, a biologically useful reduced form incorporated into amino acids and other vital compounds. The ability of fixing atmospheric nitrogen by the nitrogenase enzyme complex is present in restricted prokaryotes (diazotrophs). The other reduction pathways are assimilatory nitrate reduction and dissimilatory nitrate reduction both for conversion to ammonia, and denitrification. Denitrification is a respiration in which nitrate or nitrite is reduced as a terminal electron acceptor under low oxygen or anoxic conditions, producing gaseous nitrogen compounds (N2, NO and N2O) to the atmosphere. The two oxidation pathways are nitrification and anaerobic ammonium oxidation (anammox). Nitrification is the oxidation of ammonia (NH3) with oxygen into nitrite followed by the oxidation of nitrite into nitrate. The first step is performed by ammonia-oxidizing microorganisms (e.g., Nitrosomonas and Nitrosococcus) and the second step by nitrite-oxidizing microorganisms (e.g., Nitrobacter). Anammox is a biochemical process of oxidizing ammonium (NH4+) into dinitrogen gas (N2) using nitrite as an electron acceptor. It occurs in the anammoxosome, a membrane bound compartment inside the cytoplasm, of anammox bacteria (e.g., Planctomycetes).

Denitrification, nitrate => nitrogen (module M00529, partly present):
1) Nitrate <=> Nitrite. Reaction R00798. No gene is listed for this step.
2) Nitrite => Nitric oxide. Nitric oxide + H2O + Ferricytochrome c <=> Nitrite + Ferrocytochrome c + H+ (R00783, EC 1.7.2.1). Catalysed by nitrite reductase (NO-forming): nirK (LNP27_07295). Alternatively: Nitric oxide + H2O + Oxidized azurin <=> Nitrite + Reduced azurin + H+ (R00785, EC 1.7.2.1). Catalysed by nitrite reductase (NO-forming): nirK.
3) Nitric oxide => Nitrous oxide. 2 Nitric oxide + 2 Ferrocytochrome c + 2 H+ <=> Nitrous oxide + 2 Ferricytochrome c + H2O (R00294, EC 1.7.2.5). Catalysed by nitric oxide reductase subunit C: LNP27_07330; nitric oxide reductase subunit B: LNP27_07325.
4) Nitrous oxide => Nitrogen. Reaction R02804. No gene is listed for this step.

Further reactions:
  Nitrite => Ammonia. Ammonia + 2 H2O + 6 Oxidized ferredoxin <=> Nitrite + 6 Reduced ferredoxin + 6 H+ (R00790, EC 1.7.7.1). Catalysed by ferredoxin-nitrite reductase: LNP27_02025.
  Ammonia => L-Glutamine. ATP + L-Glutamate + Ammonia <=> ADP + Orthophosphate + L-Glutamine (R00253, EC 6.3.1.2). Catalysed by glutamine synthetase: LNP27_00160.
  L-Glutamate <=> Ammonia. L-Glutamate + NADP+ + H2O <=> 2-Oxoglutarate + Ammonia + NADPH + H+ (R00248, EC 1.4.1.13, 1.4.1.4). Catalysed by glutamate dehydrogenase (NADP+): gdhA (LNP27_04610), gdhA (LNP27_04615); glutamate synthase (NADPH) large chain: gltB (LNP27_13700); glutamate synthase (NADPH) small chain: LNP27_13705.
  L-Glutamine => L-Glutamate. 2 L-Glutamate + NADP+ <=> L-Glutamine + 2-Oxoglutarate + NADPH + H+ (R00114, EC 1.4.1.13). Catalysed by glutamate synthase (NADPH) large chain: gltB; glutamate synthase (NADPH) small chain: LNP27_13705.
  CO2 => HCO3-. HCO3- + H+ <=> CO2 + H2O (R10092, EC 4.2.1.1). Catalysed by carbonic anhydrase: can (LNP27_08165), LNP27_13775.
  2-Nitropropane => Nitrite. Ethylnitronate + Oxygen + Reduced FMN <=> Acetaldehyde + Nitrite + FMN + H2O (R00025, EC 1.13.12.16). Catalysed by nitronate monooxygenase: LNP27_08225.
